Organism: Legionella wadsworthii. Proteins placed by automatic annotation (unreviewed entries).

Sub-pathway: isocitrate from oxaloacetate
Step 1 of 2: citrate synthase (unknown stereospecificity) (EC 2.3.3.16); citrate (Si)-synthase (EC 2.3.3.1). Genes: gltA (NCTC11532_01616, A0A378LSV1)
  oxaloacetate + acetyl-CoA + H2O = citrate + CoA + H(+) [RHEA:16845]
Step 1 of 2: citrate synthase (unknown stereospecificity) (EC 2.3.3.16); citrate (Si)-synthase (EC 2.3.3.1); 2-methylcitrate synthase (EC 2.3.3.5). Genes: prpC (NCTC11532_01442, A0A378LRB2)
  oxaloacetate + acetyl-CoA + H2O = citrate + CoA + H(+) [RHEA:16845]
  propanoyl-CoA + oxaloacetate + H2O = (2S,3S)-2-methylcitrate + CoA + H(+) [RHEA:23780]
Step 2 of 2: aconitate hydratase (EC 4.2.1.3); 2-methylisocitrate dehydratase (EC 4.2.1.99). Genes: acnA (NCTC11532_01528, A0A378LRB7)
  citrate = D-threo-isocitrate [RHEA:10336]
  (2S,3R)-3-hydroxybutane-1,2,3-tricarboxylate = 2-methyl-cis-aconitate + H2O [RHEA:17941]

Sub-pathway: succinate from succinyl-CoA (ligase route)
Step 1 of 1: succinate--CoA ligase (ADP-forming) (EC 6.2.1.5); succinate--CoA ligase (GDP-forming) (EC 6.2.1.4). Genes: sucD (NCTC11532_00331, A0A378LQP5), sucC (NCTC11532_00330, A0A378LVR3)
  succinate + ATP + CoA = succinyl-CoA + ADP + phosphate [RHEA:17661]
  GTP + succinate + CoA = succinyl-CoA + GDP + phosphate [RHEA:22120]

Sub-pathway: fumarate from succinate (eukaryal route)
Step 1 of 1: succinate dehydrogenase (EC 1.3.5.1). Genes: sdhA (NCTC11532_00326, A0A378LNA2)
  a quinone + succinate = fumarate + a quinol [RHEA:40523]

Sub-pathway: (S)-malate from fumarate
Step 1 of 1: fumarate hydratase (EC 4.2.1.2). Genes: fumC_1 (NCTC11532_00055, A0A378LMC2), fumC_2 (NCTC11532_00477, A0A378LNP3)
  (S)-malate = fumarate + H2O [RHEA:12460]

Not placed at a step:
Other members. Genes: sdhD (NCTC11532_00325, A0A378LMM0)

Pathway: tricarboxylic acid cycle (carbohydrate metabolism) in Legionella wadsworthii.
